# Lipid metabolism > lipid trafficking > endoplasmic reticulum-plasma membrane lipid transfer

Organism: Oryza alta
Source: MapMan bin assignment (PLAZA 5.0)

Lipid metabolism > lipid trafficking > endoplasmic reticulum-plasma membrane lipid transfer > lipid transfer protein (ORP3a) (2):
GWHGAZTO001755 GWHGAZTO023320

Lipid metabolism > lipid trafficking > endoplasmic reticulum-plasma membrane lipid transfer > endoplasmic reticulum-plasma membrane tethering protein (SYTa/b/c) (7):
GWHGAZTO005690, GWHGAZTO052495, GWHGAZTO058017, GWHGAZTO069976, GWHGAZTO073662, GWHGAZTO088942, GWHGAZTO098898

Identifier: 5.8.1
Parent bin: Lipid metabolism > lipid trafficking
Child terms with annotated genes: Lipid metabolism > lipid trafficking > endoplasmic reticulum-plasma membrane lipid transfer > lipid transfer protein (ORP3a) (2); Lipid metabolism > lipid trafficking > endoplasmic reticulum-plasma membrane lipid transfer > endoplasmic reticulum-plasma membrane tethering protein (SYTa/b/c) (7)
